Organism: Populus trichocarpa
Source: MapMan bin assignment (PLAZA 5.0)

Genes assigned to this bin (7):
LOC7485816, LOC7455427, LOC7460460, LOC7468093, LOC7468092, LOC7467716, LOC7476938

MapMan bin: External stimuli response > symbiont > arbuscule branching > transcription factor (MIG1)
Identifier: 26.10.2.4
Parent bin: External stimuli response > symbiont > arbuscule branching
